Ubiquinone biosynthesis in Fusarium gaditjirri

Class: Cofactor biosynthesis. Proteins placed by automatic annotation (unreviewed entries).

Member: 2-methoxy-6-polyprenyl-1,4-benzoquinol methylase (EC 2.1.1.201). Genes: COQ5 (FGADI_6471, A0A8H4T7W4)
  a 2-methoxy-6-(all-trans-polyprenyl)benzene-1,4-diol + S-adenosyl-L-methionine = a 5-methoxy-2-methyl-3-(all-trans-polyprenyl)benzene-1,4-diol + S-adenosyl-L-homocysteine + H(+) [RHEA:28286]
Member: 3-demethylubiquinol 3-O-methyltransferase (EC 2.1.1.64); polyprenyldihydroxybenzoate methyltransferase (EC 2.1.1.114). Genes: COQ3 (FGADI_1807, A0A8H4TK36)
  a 3-demethylubiquinol + S-adenosyl-L-methionine = a ubiquinol + S-adenosyl-L-homocysteine + H(+) [RHEA:44380]
  a 3-demethylubiquinone + S-adenosyl-L-methionine = a ubiquinone + S-adenosyl-L-homocysteine [RHEA:81215]
  a 3,4-dihydroxy-5-(all-trans-polyprenyl)benzoate + S-adenosyl-L-methionine = a 4-hydroxy-3-methoxy-5-(all-trans-polyprenyl)benzoate + S-adenosyl-L-homocysteine + H(+) [RHEA:44452]
Member: 4-hydroxybenzoate polyprenyltransferase (EC 2.5.1.39). Genes: FGADI_4726 (A0A8H4WZ37)
  an all-trans-polyprenyl diphosphate + 4-hydroxybenzoate = a 4-hydroxy-3-(all-trans-polyprenyl)benzoate + diphosphate [RHEA:44504]
Member: 3-demethoxyubiquinol 3-hydroxylase (EC 1.14.99.60). Genes: COQ7 (FGADI_11089, A0A8H4SVH4)
  a 5-methoxy-2-methyl-3-(all-trans-polyprenyl)benzene-1,4-diol + AH2 + O2 = a 3-demethylubiquinol + A + H2O [RHEA:50908]
Member: 4-hydroxy-3-methoxy-5-polyprenylbenzoate decarboxylase (EC 4.1.1.130). Genes: COQ4 (FGADI_6675, A0A8H4T789)
  a 4-hydroxy-3-methoxy-5-(all-trans-polyprenyl)benzoate + H(+) = a 2-methoxy-6-(all-trans-polyprenyl)phenol + CO2 [RHEA:81179]
Member: 4-hydroxy-3-polyprenylbenzoate 5-hydroxylase (EC 1.14.15.45); 2-methoxy-6-polyprenylphenol 4-hydroxylase (EC 1.14.15.46). Genes: COQ6 (FGADI_7712, A0A8H4T499)
  a 4-hydroxy-3-(all-trans-polyprenyl)benzoate + 2 reduced [2Fe-2S]-[ferredoxin] + O2 + 2 H(+) = a 3,4-dihydroxy-5-(all-trans-polyprenyl)benzoate + 2 oxidized [2Fe-2S]-[ferredoxin] + H2O [RHEA:81195]
  a 2-methoxy-6-(all-trans-polyprenyl)phenol + 2 reduced [2Fe-2S]-[ferredoxin] + O2 + 2 H(+) = a 2-methoxy-6-(all-trans-polyprenyl)benzene-1,4-diol + 2 oxidized [2Fe-2S]-[ferredoxin] + H2O [RHEA:81183]
Other members. Genes: FGADI_3184 (A0A8H4TFX3)
